Pathway: Terpenoid backbone biosynthesis - Primulina eburnea
KEGG pathway pebu00900
Organism: Primulina eburnea (Eukaryotes > Plants > Eudicots > African violet family)
Genes are placed on KEGG's reference pathway by orthology. The organism may not use every step.
Class: Metabolism > Metabolism of terpenoids and polyketides

C5 isoprenoid biosynthesis, non-mevalonate pathway (module M00096, complete in this genome)
1) D-Glyceraldehyde 3-phosphate + Pyruvate <=> 1-Deoxy-D-xylulose 5-phosphate. Pyruvate + D-Glyceraldehyde 3-phosphate <=> 1-Deoxy-D-xylulose 5-phosphate + CO2 (R05636, EC 2.2.1.7). Catalysed by 1-deoxy-D-xylulose-5-phosphate synthase: 140805900, 140807002, 140811415, 140813604, 140823725.
2) 1-Deoxy-D-xylulose 5-phosphate => 2-C-Methyl-D-erythritol 4-phosphate. 2-C-Methyl-D-erythritol 4-phosphate + NADP+ <=> 1-Deoxy-D-xylulose 5-phosphate + NADPH + H+ (R05688, EC 1.1.1.267). Catalysed by 1-deoxy-D-xylulose-5-phosphate reductoisomerase: 140805125, 140822826.
3) 2-C-Methyl-D-erythritol 4-phosphate => 4-(Cytidine 5'-diphospho)-2-C-methyl-D-erythritol. 2-C-Methyl-D-erythritol 4-phosphate + CTP <=> 4-(Cytidine 5'-diphospho)-2-C-methyl-D-erythritol + Diphosphate (R05633, EC 2.7.7.60). Catalysed by 2-C-methyl-D-erythritol 4-phosphate cytidylyltransferase: 140823910.
4) 4-(Cytidine 5'-diphospho)-2-C-methyl-D-erythritol => 2-Phospho-4-(cytidine 5'-diphospho)-2-C-methyl-D-erythritol. 4-(Cytidine 5'-diphospho)-2-C-methyl-D-erythritol + ATP <=> 2-Phospho-4-(cytidine 5'-diphospho)-2-C-methyl-D-erythritol + ADP (R05634, EC 2.7.1.148). Catalysed by 4-diphosphocytidyl-2-C-methyl-D-erythritol kinase: 140823218.
5) 2-Phospho-4-(cytidine 5'-diphospho)-2-C-methyl-D-erythritol => 2-C-Methyl-D-erythritol 2,4-cyclodiphosphate. 2-Phospho-4-(cytidine 5'-diphospho)-2-C-methyl-D-erythritol <=> 2-C-Methyl-D-erythritol 2,4-cyclodiphosphate + CMP (R05637, EC 4.6.1.12). Catalysed by 2-C-methyl-D-erythritol 2,4-cyclodiphosphate synthase: 140807402, 140817166.
6) 2-C-Methyl-D-erythritol 2,4-cyclodiphosphate => 1-Hydroxy-2-methyl-2-butenyl 4-diphosphate. 2-C-Methyl-D-erythritol 2,4-cyclodiphosphate + 2 Reduced ferredoxin <=> 1-Hydroxy-2-methyl-2-butenyl 4-diphosphate + H2O + 2 Oxidized ferredoxin (R08689, EC 1.17.7.1). Catalysed by (E)-4-hydroxy-3-methylbut-2-enyl-diphosphate synthase: 140823136, 140839963, 140842434. Alternatively: 1-Hydroxy-2-methyl-2-butenyl 4-diphosphate + H2O + Oxidized flavodoxin <=> 2-C-Methyl-D-erythritol 2,4-cyclodiphosphate + Reduced flavodoxin (R10859, EC 1.17.7.3). Catalysed by (E)-4-hydroxy-3-methylbut-2-enyl-diphosphate synthase: 140823136, 140839963, 140842434.
7) 1-Hydroxy-2-methyl-2-butenyl 4-diphosphate => Isopentenyl diphosphate. 1-Hydroxy-2-methyl-2-butenyl 4-diphosphate + 2 Reduced ferredoxin + 2 H+ <=> Isopentenyl diphosphate + 2 Oxidized ferredoxin + H2O (R05884, EC 1.17.7.4). Catalysed by 4-hydroxy-3-methylbut-2-en-1-yl diphosphate reductase: 140812253, 140814637, 140826987.
8) Isopentenyl diphosphate <=> Dimethylallyl diphosphate (R01123, EC 5.3.3.2). Catalysed by isopentenyl-diphosphate Delta-isomerase: 140822794.

C5 isoprenoid biosynthesis, mevalonate pathway (module M00095, complete in this genome)
1) Acetyl-CoA <=> Acetoacetyl-CoA. 2 Acetyl-CoA <=> CoA + Acetoacetyl-CoA (R00238, EC 2.3.1.9). Catalysed by acetyl-CoA C-acetyltransferase: 140809457, 140811542, 140813677, 140841552.
2) Acetoacetyl-CoA + Acetyl-CoA => (S)-3-Hydroxy-3-methylglutaryl-CoA. (S)-3-Hydroxy-3-methylglutaryl-CoA + CoA <=> Acetyl-CoA + H2O + Acetoacetyl-CoA (R01978, EC 2.3.3.10). Catalysed by hydroxymethylglutaryl-CoA synthase: 140828829, 140834591.
3) (S)-3-Hydroxy-3-methylglutaryl-CoA => (R)-Mevalonate. Reaction R02082. No gene is listed for this step.
4) (R)-Mevalonate => (R)-5-Phosphomevalonate. ATP + (R)-Mevalonate <=> ADP + (R)-5-Phosphomevalonate (R02245, EC 2.7.1.36). Catalysed by mevalonate kinase: 140813212, 140814661.
5) (R)-5-Phosphomevalonate => (R)-5-Diphosphomevalonate. ATP + (R)-5-Phosphomevalonate <=> ADP + (R)-5-Diphosphomevalonate (R03245, EC 2.7.4.2). Catalysed by phosphomevalonate kinase: 140811926.
6) (R)-5-Diphosphomevalonate => Isopentenyl diphosphate. ATP + (R)-5-Diphosphomevalonate <=> ADP + Orthophosphate + Isopentenyl diphosphate + CO2 (R01121, EC 4.1.1.33). Catalysed by diphosphomevalonate decarboxylase: 140807654, 140816905.
7) Isopentenyl diphosphate <=> Dimethylallyl diphosphate. Reaction R01123 (140822794), as in step 8 of module M00096.

C10-C20 isoprenoid biosynthesis, bacteria (module M00364, complete in this genome)
1) Dimethylallyl diphosphate + Isopentenyl diphosphate => Geranyl diphosphate. Dimethylallyl diphosphate + Isopentenyl diphosphate <=> Diphosphate + Geranyl diphosphate (R01658, EC 2.5.1.1). Catalysed by farnesyl diphosphate synthase: 140829001, 140834745; geranylgeranyl diphosphate synthase, type II: 140810380, 140814310, 140820963, 140822532, 140827285, 140832692, 140840561; geranyl diphosphate synthase: 140829131, 140834865.
2) Geranyl diphosphate + Isopentenyl diphosphate => trans,trans-Farnesyl diphosphate. Geranyl diphosphate + Isopentenyl diphosphate <=> Diphosphate + trans,trans-Farnesyl diphosphate (R02003, EC 2.5.1.10). Catalysed by farnesyl diphosphate synthase: 140829001, 140834745; geranylgeranyl diphosphate synthase, type II: 140810380, 140814310, 140820963, 140822532, 140827285, 140832692, 140840561.
3) trans,trans-Farnesyl diphosphate + Isopentenyl diphosphate => Geranylgeranyl diphosphate. trans,trans-Farnesyl diphosphate + Isopentenyl diphosphate <=> Diphosphate + Geranylgeranyl diphosphate (R02061, EC 2.5.1.29). Catalysed by geranylgeranyl diphosphate synthase, type II: 140810380, 140814310, 140820963, 140822532, 140827285, 140832692, 140840561.

Further reactions
* Isopentenyl phosphate => Isopentenyl diphosphate. ATP + Isopentenyl phosphate <=> ADP + Isopentenyl diphosphate (R10093, EC 2.7.4.26). Catalysed by isopentenyl phosphate kinase: 140837183.
* 1-Hydroxy-2-methyl-2-butenyl 4-diphosphate => Dimethylallyl diphosphate. Dimethylallyl diphosphate + 2 Oxidized ferredoxin + H2O <=> 1-Hydroxy-2-methyl-2-butenyl 4-diphosphate + 2 Reduced ferredoxin + 2 H+ (R08210, EC 1.17.7.4). Catalysed by 4-hydroxy-3-methylbut-2-en-1-yl diphosphate reductase: 140812253, 140814637, 140826987.
* Geranyl diphosphate => all-trans-Nonaprenyl diphosphate. Geranyl diphosphate + 7 Isopentenyl diphosphate <=> all-trans-Nonaprenyl diphosphate + 7 Diphosphate (R09250, EC 2.5.1.84). Catalysed by all-trans-nonaprenyl-diphosphate synthase: 140811862, 140822348, 140836577, 140838502.
* trans,trans-Farnesyl diphosphate => ditrans,polycis-Polyprenyl diphosphate. trans,trans-Farnesyl diphosphate + n Isopentenyl diphosphate <=> ditrans,polycis-Polyprenyl diphosphate + n Diphosphate (R05556, EC 2.5.1.87). Catalysed by ditrans,polycis-polyprenyl diphosphate synthase: 140808198, 140808914, 140816945, 140817985, 140818409, 140818418, 140823789, 140836478, 140838379.
* (2E,6E)-Farnesol => trans,trans-Farnesyl phosphate. (2E,6E)-Farnesol + CTP <=> trans,trans-Farnesyl phosphate + CDP (R09849, EC 2.7.1.216). Catalysed by farnesol kinase: 140822250, 140826552.
* trans,trans-Farnesyl diphosphate => S-Farnesyl protein. trans,trans-Farnesyl diphosphate + Protein-cysteine <=> S-Farnesyl protein + Diphosphate (R09844, EC 2.5.1.58). Catalysed by protein farnesyltransferase subunit beta: 140841541; protein farnesyltransferase/geranylgeranyltransferase type-1 subunit alpha: 140827533, 140832791.
* S-Farnesyl protein => Protein C-terminal S-farnesyl-L-cysteine. S-Farnesyl protein + H2O <=> Protein C-terminal S-farnesyl-L-cysteine + Peptide (R09845, EC 3.4.24.84). Catalysed by STE24 endopeptidase: 140823438, 140823439, 140841464; intramembrane prenyl-peptidase: 140825534, 140832414.
* Protein C-terminal S-farnesyl-L-cysteine => Protein C-terminal S-farnesyl-L-cysteine methyl ester. S-Adenosyl-L-methionine + Protein C-terminal S-farnesyl-L-cysteine <=> S-Adenosyl-L-homocysteine + Protein C-terminal S-farnesyl-L-cysteine methyl ester (R04496, EC 2.1.1.100). Catalysed by protein-S-isoprenylcysteine O-methyltransferase: 140833018.
* Protein C-terminal S-farnesyl-L-cysteine methyl ester => Protein C-terminal S-farnesyl-L-cysteine. Protein C-terminal S-farnesyl-L-cysteine + Methanol <=> Protein C-terminal S-farnesyl-L-cysteine methyl ester + H2O (R09846, EC 3.1.1.-). Catalysed by prenylcysteine alpha-carboxyl methylesterase: 140807415, 140823559, 140834226, 140837877, 140838201, 140841593.
* Farnesylcysteine => 2-trans,6-trans-Farnesal. Farnesylcysteine + Oxygen + H2O <=> 2-trans,6-trans-Farnesal + L-Cysteine + Hydrogen peroxide (R09562, EC 1.8.3.5, 1.8.3.6). Catalysed by prenylcysteine oxidase / farnesylcysteine lyase: 140836423, 140838321.
* (2E,6E)-Farnesol <=> 2-trans,6-trans-Farnesal. (2E,6E)-Farnesol + NAD+ <=> 2-trans,6-trans-Farnesal + NADH + H+ (R10412, EC 1.1.1.354). Catalysed by NAD+-dependent farnesol dehydrogenase: 140809161.
* Geranylgeranyl diphosphate => Phytyl diphosphate. Geranylgeranyl diphosphate + 3 H+ + 3 NADPH <=> Phytyl diphosphate + 3 NADP+ (R02063, EC 1.3.1.83). Catalysed by geranylgeranyl diphosphate/geranylgeranyl-bacteriochlorophyllide a reductase: 140810685, 140837234.
* Geranylgeranyl diphosphate => all-trans-Nonaprenyl diphosphate. Geranylgeranyl diphosphate + 5 Isopentenyl diphosphate <=> all-trans-Nonaprenyl diphosphate + 5 Diphosphate (R09251, EC 2.5.1.85). Catalysed by all-trans-nonaprenyl-diphosphate synthase: 140811862, 140822348, 140836577, 140838502.

Other genes on the map
* 140810596: 3-hydroxy-3-methylglutaryl coenzyme
* 140811614: 3-hydroxy-3-methylglutaryl-coenzyme
* 140814144: 3-hydroxy-3-methylglutaryl-coenzyme
* 140827584: 3-hydroxy-3-methylglutaryl coenzyme
* 140832872: 3-hydroxy-3-methylglutaryl coenzyme
* 140841318: 3-hydroxy-3-methylglutaryl coenzyme

Modules complete in this genome
* C10-C20 isoprenoid biosynthesis, bacteria (M00364)
* C10-C20 isoprenoid biosynthesis, plants (M00366)
* C5 isoprenoid biosynthesis, mevalonate pathway (M00095)
* C5 isoprenoid biosynthesis, non-mevalonate pathway (M00096)
